# Solute transport > carrier-mediated transport > MFS superfamily > OCT family > organic cation transporter (OCT)

Organism: Miscanthus sinensis
Source: MapMan bin assignment (PLAZA 5.0)

Genes assigned to this bin (6):
Misin02G323400 Misin11G225700 Misin03G326200 Misin02G323200 Misin01G329900 Misin01G330100

Identifier: 24.2.2.3.2
Parent bin: Solute transport > carrier-mediated transport > MFS superfamily > OCT family
